RNA polymerase - Sulfolobus acidocaldarius SUSAZ
KEGG pathway sacs03020
Organism: Sulfolobus acidocaldarius SUSAZ (Prokaryotes > Archaea > Thermoproteota > Sulfolobus)
Projected from a reference pathway through KEGG orthologs, so not all of it need apply to this organism.
Class: Genetic Information Processing > Transcription

## Genes
* SUSAZ_03110: DNA-directed RNA polymerase subunit B [K13798; EC 2.7.7.6]
* SUSAZ_03105: DNA-directed RNA polymerase subunit A' [K03041; EC 2.7.7.6]
* SUSAZ_03100: DNA-directed RNA polymerase subunit A'' [K03042; EC 2.7.7.6]
* SUSAZ_00395: DNA-directed RNA polymerase subunit D [K03047; EC 2.7.7.6]
* SUSAZ_00870: DNA-directed RNA polymerase subunit L [K03056; EC 2.7.7.6]
* SUSAZ_03780: DNA-directed RNA polymerase subunit E' [K03049; EC 2.7.7.6]
* SUSAZ_02985: DNA-directed RNA polymerase subunit G [K03052; EC 2.7.7.6]
* SUSAZ_03115: DNA-directed RNA polymerase subunit H [K03053; EC 2.7.7.6]
* SUSAZ_06555: DNA-directed RNA polymerase subunit K [K03055; EC 2.7.7.6]
* SUSAZ_00415: DNA-directed RNA polymerase subunit N [K03058; EC 2.7.7.6]
* SUSAZ_03930: DNA-directed RNA polymerase subunit P [K03059; EC 2.7.7.6]
* SUSAZ_03690: RNA polymerase Rpo13 subunit HTH domain protein [K00960; EC 2.7.7.6]
